L-cysteine biosynthesis in Gemmobacter aquatilis

Class: Amino-acid biosynthesis. Proteins placed by automatic annotation (unreviewed entries).

Sub-pathway: L-cysteine from L-serine
Step 1 of 2: serine O-acetyltransferase (EC 2.3.1.30). Genes: SAMN04488103_104279 (A0A1H8FXF0)
  L-serine + acetyl-CoA = O-acetyl-L-serine + CoA [RHEA:24560]
